Organism: Hydnomerulius pinastri MD-312. Proteins placed by automatic annotation (unreviewed entries).

Other members. Genes: HYDPIDRAFT_118591 (A0A0C9W8J9)

Pathway: S-adenosyl-L-methionine biosynthesis (amino-acid biosynthesis) in Hydnomerulius pinastri MD-312.
